Lipid IV(A) biosynthesis in Pseudoselenomonas ruminis

Class: Glycolipid biosynthesis. Proteins placed by automatic annotation (unreviewed entries).

Sub-pathway: lipid IV(A) from (3R)-3-hydroxytetradecanoyl-[acyl-carrier-protein] and UDP-N-acetyl-alpha-D-glucosamine
Step 1 of 6: acyl-[acyl-carrier-protein]--UDP-N-acetylglucosamine O-acyltransferase (EC 2.3.1.129). Genes: lpxA (FZ040_04605, A0A5D6W856)
  a (3R)-hydroxyacyl-[ACP] + UDP-N-acetyl-alpha-D-glucosamine = a UDP-3-O-[(3R)-3-hydroxyacyl]-N-acetyl-alpha-D-glucosamine + holo-[ACP] [RHEA:67812]
Step 2 of 6: UDP-3-O-acyl-N-acetylglucosamine deacetylase (EC 3.5.1.108). Genes: lpxC (FZ040_04615, A0A5D6WBA7)
  a UDP-3-O-[(3R)-3-hydroxyacyl]-N-acetyl-alpha-D-glucosamine + H2O = a UDP-3-O-[(3R)-3-hydroxyacyl]-alpha-D-glucosamine + acetate [RHEA:67816]
Step 6 of 6: tetraacyldisaccharide 4'-kinase (EC 2.7.1.130). Genes: lpxK (FZ040_04585, A0A5D6W998)
  a lipid A disaccharide + ATP = a lipid IVA + ADP + H(+) [RHEA:67840]
